Protein homeostasis > ubiquitin-proteasome system > ubiquitin-fold protein conjugation > Cullin-based ubiquitylation complexes > CUL3-BTB E3 ubiquitin ligase complexes > BTB/POZ substrate adaptor activities > substrate adaptor (NCL/NCH)
Triticum aestivum, MapMan bin assignment (PLAZA 5.0)

Identifier: 19.2.2.8.2.2.9
Parent bin: Protein homeostasis > ubiquitin-proteasome system > ubiquitin-fold protein conjugation > Cullin-based ubiquitylation complexes > CUL3-BTB E3 ubiquitin ligase complexes > BTB/POZ substrate adaptor activities

Genes assigned to this bin (3):
- LOC123085012 (BTB/POZ domain-containing protein SR1IP1)
- LOC123093053 (BTB/POZ domain-containing protein SR1IP1)
- LOC123098336 (BTB/POZ domain-containing protein SR1IP1)
